Organism: Setaria viridis
Source: MapMan bin assignment (PLAZA 5.0)

Genes assigned to this bin (1):
- LOC117847674 (probable ADP,ATP carrier protein At5g56450)

MapMan bin: Nucleotide metabolism > purines > extracellular ATP > ATP exporter (ANT1)
Identifier: 6.1.6.1
Parent bin: Nucleotide metabolism > purines > extracellular ATP
